Organism: Rhizopus delemar RA 99-880. Proteins placed by automatic annotation (unreviewed entries).

Sub-pathway: (S)-malate from isocitrate
Step 2 of 2: malate synthase (EC 2.3.3.9). Genes: RO3G_03503 (I1BRG8), RO3G_10651 (I1CBW1)
  glyoxylate + acetyl-CoA + H2O = (S)-malate + CoA + H(+) [RHEA:18181]

Pathway: glyoxylate cycle (carbohydrate metabolism) in Rhizopus delemar RA 99-880.
